Organism: Fusarium subglutinans. Proteins placed by automatic annotation (unreviewed entries).

Other members. Genes: FSUBG_267 (A0A8H5V7V6)

Pathway: UMP biosynthesis via salvage pathway (pyrimidine metabolism) in Fusarium subglutinans.
